Solute transport > porins > outer membrane porin (OEP37)
Lonicera japonica, MapMan bin assignment (PLAZA 5.0)

Identifier: 24.4.5
Parent bin: Solute transport > porins

Genes assigned to this bin (1):
- Lj6A619G67
